CTP biosynthesis via de novo pathway in [Brevibacterium] flavum

Class: Pyrimidine metabolism. Proteins placed by automatic annotation (unreviewed entries).

Sub-pathway: UDP from UMP (UMPK route)
Step 1 of 1: UMP kinase (EC 2.7.4.22). Genes: pyrH (YH66_09465, A0A0F6WQY8)
  UMP + ATP = UDP + ADP [RHEA:24400]

Sub-pathway: CTP from UDP
Step 2 of 2: CTP synthase (glutamine hydrolyzing) (EC 6.3.4.2). Genes: pyrG (YH66_07490, A0A0F6Z5S8)
  UTP + L-glutamine + ATP + H2O = CTP + L-glutamate + ADP + phosphate + 2 H(+) [RHEA:26426]
  L-glutamine + H2O = L-glutamate + NH4(+) [RHEA:15889]
  UTP + NH4(+) + ATP = CTP + ADP + phosphate + 2 H(+) [RHEA:16597]
